Salicylic acid signaling

Organism: Aegilops tauschii
Source: Plant Reactome R-ATA-6788019

Inferred computationally, by protein orthology, from the curated rice pathway; names of forms and residue numbers follow that pathway's proteins.

Part of: Hormone signaling, transport, and metabolism

Steps (the source gives no order; links and order are inferred where one step's product is used by another):

Step 1. NPR1/NH1 activated by SA and Cu2+
Equation: Cu2+ + ST + Homologues of OsNH1/NPR1 like (OS01G0194300) => activated NPR1/NH1
Takes place in: cytosol
Where:
  ST = salicylate
  Homologues of OsNH1/NPR1 like (OS01G0194300) = any of AET3Gv20232700, LOC109769559
  activated NPR1/NH1 = complex of Cu2+, ST, Homologues of OsNH1/NPR1 like (OS01G0194300)
Leads to: step 2

Step 2. Nuclear uptake of activated NPR1/NH1
Equation: activated NPR1/NH1 [cytosol] => activated NPR1/NH1 [nucleoplasm]
Leads to: step 3

Step 3. TGA2/4 like binds activated NPR1/NH1
Equation: activated NPR1/NH1 + TGA2/4 like => TGA/activated NPR1
Takes place in: nucleoplasm
Where:
  TGA2/4 like = any of AET4Gv20469800, LOC109765985, AET2Gv20195300, AET3Gv20832700, AET1Gv20664600, AET4Gv20278300
  TGA/activated NPR1 = complex of activated NPR1/NH1, TGA2/4 like
Leads to: step 4

Step 4. SSN2 binds TGA/activated NPR1
Equation: AET2Gv20381700 + TGA/activated NPR1 => TGA/NPR1/SSN2 complex
Takes place in: nucleoplasm
Where:
  TGA/NPR1/SSN2 complex = complex of TGA/activated NPR1, AET2Gv20381700

Step 5. Formation of EDS1/PAD4 complex
Equation: AET4Gv20206500 + LOC109735814 => EDS1/PAD4 complex
Takes place in: cytosol
Activators (+): ST
Where:
  EDS1/PAD4 complex = complex of AET4Gv20206500, LOC109735814
Leads to: step 6

Step 6. Nuclear uptake of EDs1/PAD4 complex
Equation: EDS1/PAD4 complex [cytosol] => EDS1/PAD4 complex [nucleoplasm]
Leads to: step 7

Step 7. Transcription of ICS1(Os09g0361500)
Outputs: LOC109770105
Takes place in: nucleoplasm
Activators (+): activated CaM/CBP60g/SARD1 complex | EDS1/PAD4 complex | CPK5/Ca2+/WRKY complex
Negative regulators: activated CaM/CBP60a complex
Where:
  activated CaM/CBP60g/SARD1 complex = complex of CBP60g putative, LOC109738538, CaM/Ca2+
  CBP60g putative = any of AET5Gv20250900, LOC109740387
  CaM/Ca2+ = complex of Ca2+, Ghost homologue of CaM
  activated CaM/CBP60a complex = complex of LOC109733968, CaM/Ca2+
  CPK5/Ca2+/WRKY complex = complex of CPK5/Ca2+ complex, Homologues of Os06g0649000
  CPK5/Ca2+ complex = complex of LOC109779705, Ca2+
  Homologues of Os06g0649000 = any of LOC109782839, AET7Gv21247000

Step 8. Transcription of WRKY 13
Outputs: LOC109770804
Takes place in: nucleoplasm
Activators (+): LOC109750711
Leads to: step 9

Step 9. Transcription of WRKY 45
Outputs: LOC109750711
Takes place in: nucleoplasm
Negative regulators: LOC109770804
Leads to: step 8

Step 10. Cu2+ Salicylic acid activate NPR3/NPR4
Equation: NPR3 like/NPR4 like + Cu2+ + ST => activated NPR3/NPR4
Takes place in: cytosol
Where:
  NPR3 like/NPR4 like = any of AET3Gv20713100, LOC109766701
  activated NPR3/NPR4 = complex of Cu2+, ST, NPR3 like/NPR4 like
Leads to: step 11

Step 11. Proteasomal degradation of OsNH1/NPR1 like
Inputs: Homologues of OsNH1/NPR1 like (OS01G0194300)
Takes place in: cytosol
Activators (+): activated NPR3/NPR4

Step 12. SA binds and activates OsMPK6
Equation: ST + LOC109760207 => activated MPK6
Takes place in: cytosol
Where:
  activated MPK6 = complex of ST, LOC109760207
Leads to: step 13

Step 13. Phosphorylation of WRKY 45
Equation: LOC109750711 => Phosphorylated WRKY 45
Takes place in: cytosol
Activators (+): activated MPK6

Step 14. Transcription of JAZ8 like
Outputs: JAZ8 like
Takes place in: nucleoplasm
Where:
  JAZ8 like = any of LOC109772046, LOC109774124

Step 15. Transcription of OSNAC4
Outputs: AET3Gv20768900
Takes place in: nucleoplasm

Step 16. Transcription of HSF1
Outputs: AET2Gv20893200
Takes place in: nucleoplasm

Step 17. Transcription of WRKY62
Outputs: LOC109732679
Takes place in: nucleoplasm
Activators (+): Phosphorylated WRKY 45

Step 18. Transcription of WRKY 76
Outputs: LOC109732635
Takes place in: nucleoplasm

Step 19. SNI1 dissociates from CBNAC
Equation: SNI1/CBNAC complex => LOC109766910 + LOC109775087
Takes place in: nucleoplasm
Where:
  SNI1/CBNAC complex = complex of LOC109766910, LOC109775087

Step 20. proteosomal degradation of WRKY45
Inputs: LOC109750711
Takes place in: cytosol

Step 21. Homologous recombination DNA repair (BRCA2A like)
Equation: AET3Gv20214800 + DNA breakage => Homologous recombination/ DNA repair
Takes place in: nucleoplasm

Step 22. Homologous recombiantion DNA repair (RAD51)
Equation: LOC109738233 + DNA breakage => Homologous recombination/ DNA repair
Takes place in: nucleoplasm
Activators (+): salicylate

Members (34): AET1Gv20664600, AET2Gv20195300, AET2Gv20381700, AET2Gv20893200, AET3Gv20214800, AET3Gv20232700, AET3Gv20713100, AET3Gv20768900, AET3Gv20832700, AET4Gv20206500, AET4Gv20278300, AET4Gv20469800, AET5Gv20250900, AET7Gv21247000, LOC109732635, LOC109732679, LOC109733968, LOC109735814, LOC109738233, LOC109738538, LOC109740387, LOC109750711, LOC109760207, LOC109765985, LOC109766701, LOC109766910, LOC109769559, LOC109770105, LOC109770804, LOC109772046, LOC109774124, LOC109775087, LOC109779705, LOC109782839